# Human immunodeficiency virus 1 infection - Alexandromys fortis (reed vole)
KEGG pathway mfot05170
Organism: Alexandromys fortis (reed vole) (Eukaryotes > Animals > Mammals > Rodents)
Projected from a reference pathway through KEGG orthologs, so not all of it need apply to this organism.
Class: Human Diseases > Infectious disease: viral

Human immunodeficiency virus type 1 (HIV-1) , the causative agent of AIDS (acquired immunodeficiency syndrome), is a lentivirus belonging to the Retroviridae family. The primary cell surface receptor for HIV-1, the CD4 protein, and the co-receptor for HIV-1, either CCR5 or CXCR4, are found on macrophages and T lymphocytes. At the earliest step, sequential binding of virus envelope (Env) glycoprotein gp120 to CD4 and the co-receptor CCR5 or CXCR4 facilitates HIV-1 entry and has the potential to trigger critical signaling that may favor viral replication. At advanced stages of the disease, HIV-1 infection results in dramatic induction of T-cell (CD4+ T and CD8+ T cell) apoptosis both in infected and uninfected bystander T cells, a hallmark of HIV-1 pathogenesis. On the contrary, macrophages are resistant to the cytopathic effect of HIV-1 and produce virus for longer periods of time.

## Interactions and regulation (reference wiring, genes placed by orthology)
  Key: -> activation, -| inhibition, => induced expression, =| repressed expression, --- binding, -+- dissociation, ..> indirect effect, -/- lost interaction, ... state change.
  Btrc group (Btrc, Fbxw11, Skp1, Cul1, Rbx1, 126503398 [SKP1], 126501446 [RBX1]) -| Cd4 (ubiquitination)
  Cxcr4 -> Gnai2 group (Gnai2, Gnai1, Gnai3, Gnao1, 126512093 [GNAI]); Gna11/126510731 [GNAQ]; Gnb1 group (Gnb1, Gnb2, Gnb3, Gnb4, Gnb5, Gng2, Gng3, Gng4, Gng5, Gng7, Gng8, Gng10, Gng11, Gng12, Gng13, Gngt1, Gngt2, 126507651 [GNG2], 126515642 [GNG2], 126505515 [GNG5], 126499229 [GNG5], 126487356 [GNG5], 126489684 [GNG5], 126489890 [GNG5])
  Cxcr4 -> Tnf (indirect effect)
  Gnai2 group -> Pik3ca group (Pik3ca, Pik3cb, Pik3cd, Pik3r2, Pik3r1, Pik3r3)
  Pik3ca group -> Ptk2; Hras/Kras/Nras
  Pik3ca group -> Phosphatidylinositol-3,4,5-trisphosphate
  Phosphatidylinositol-3,4,5-trisphosphate -> Akt2/Akt3/Akt1
  Akt2/Akt3/Akt1 -| Bad (phosphorylation)
  Akt2/Akt3/Akt1 -> Mtor; Nfkb1/Rela (indirect effect)
  Mtor -> Rps6kb1/Rps6kb2 (phosphorylation)
  Nfkb1/Rela -> Fos/Jun (indirect effect)
  Ptk2 -> Ptk2b
  Ptk2b --- Pxn; Crk/Crkl
  Hras/Kras/Nras -> Raf1
  Raf1 -> Map2k1/Map2k2 (phosphorylation)
  Map2k1/Map2k2 -> Mapk1/Mapk3 (phosphorylation)
  Gna11/126510731 [GNAQ] -> Plcg1/Plcg2
  Plcg1/Plcg2 -> D-myo-Inositol 1,4,5-trisphosphate; Diacylglycerol
  Diacylglycerol -> Prkca/Prkcb/Prkcg (indirect effect)
  D-myo-Inositol 1,4,5-trisphosphate -> Itpr1/Itpr2/Itpr3
  Tnf -> Tnfrsf1b
  Tnfrsf1b -| Bcl2l1 (indirect effect)
  Gnb1 group -> Rac1/Rac2/Rac3
  Rac1/Rac2/Rac3 -> Pak1 group (Pak1, Pak2, Pak3, Pak4, Pak5, Pak6)
  Pak1 group -> Limk1/Limk2
  Limk1/Limk2 -> Cfl1/Cfl2/126491380 [CFL]
  126501117 [CCR5] -> Gnai2 group; Gna11/126510731 [GNAQ]; Gnb1 group
  126501117 [CCR5] -> Tnf (indirect effect)
  Calcium cation -> Calm1 group (Calm1, Calml4, Calm3, Calm2, 126506775 [CALM], 126506795 [CALM]); Prkca/Prkcb/Prkcg
  Calm1 group --- Ppp3ca group (Ppp3ca, Ppp3cb, Ppp3r1, Ppp3r2)
  Ppp3ca group -> Nfatc1 group (Nfatc1, Nfatc2, Nfatc3, Nfatc4) (dephosphorylation)
  Tlr2 -> Myd88/126496436 [MYD88]
  Myd88/126496436 [MYD88] -> the complex of Irak1 + Irak4
  the complex of Irak1 + Irak4 -> Traf6
  Traf6 -> the complex of Map3k7 + 126515732 [MAP3K7IP1] + Tab2
  the complex of Map3k7 + 126515732 [MAP3K7IP1] + Tab2 -> Chuk/Ikbkb/Ikbkg
  the complex of Map3k7 + 126515732 [MAP3K7IP1] + Tab2 -> Mapk1/Mapk3; Mapk12 group (Mapk12, Mapk11, Mapk13, Mapk14); Mapk8/Mapk10/Mapk9 (indirect effect)
  Mapk12 group -> Fos/Jun
  Fos/Jun => Tnf
  Tlr4 -> Myd88/126496436 [MYD88]
  Nfkb1/Rela => 126510709 [IFNA] group (126510709 [IFNA], 126510710 [IFNA], 126510711 [IFNA], 126510712 [IFNA], 126510718 [IFNA], 126510725 [IFNA], 126510729 [IFNA], 126510739 [IFNA], 126510740 [IFNA]); Ifnb1; Tnf
  Cgas -> Cyclic GMP-AMP
  Cyclic GMP-AMP -> Sting1/126497042 [STING1]
  Sting1/126497042 [STING1] -> Tbk1
  Tbk1 -> Irf3 (phosphorylation)
  Irf3 => 126510709 [IFNA] group; Ifnb1; 126515734 [APOBEC3]; Samhd1; 126492635 [TRIM5] group (126492635 [TRIM5], 126492636 [TRIM5], 126492638 [TRIM5], 126492642 [TRIM5], 126492678 [TRIM5], 126514416 [TRIM5]); Bst2
  Tnf -> Tnfrsf1a
  Tnfrsf1a -> the complex of Ripk1 + Tradd + Traf5; the complex of Fadd/126505976 [FADD] + Tradd
  the complex of Fadd/126505976 [FADD] + Tradd -> Casp8
  Casp8 -> Casp3/126495899 [CASP3]; Bid
  Bid -> Bax; Bak1
  Bak1 -> Cycs group (Cycs, 126498317 [CYC], 126498847 [CYC], 126513229 [CYC], 126487150 [CYC], 126493669 [CYC], 126497931 [CYC])
  Cycs group -> Casp9
  Casp9 -> Casp3/126495899 [CASP3]
  Bax -> Cycs group
  the complex of Ripk1 + Tradd + Traf5 + Traf2 -> Chuk/Ikbkb/Ikbkg; Map2k3/Map2k6; Map2k7
  Map2k7 -> Mapk8/Mapk10/Mapk9 (phosphorylation)
  Mapk8/Mapk10/Mapk9 -> Fos/Jun
  Map2k3/Map2k6 -> Mapk12 group (phosphorylation)
  Faslg -> Fas
  Fas -> the complex of Fadd/126505976 [FADD] + Tradd
  Bad -| Bcl2
  Bcl2 -| Bax; Bak1
  the complex of Cul4a/Cul4b/126491104 [CUL4] + Ddb1 + Dcaf1 -> Atm/Atr (indirect effect)
  Atm/Atr -> Chek1 (phosphorylation)
  Chek1 -> Wee1/Wee2/126515053 [WEE1] (phosphorylation)
  Chek1 -| Cdc25c (phosphorylation)
  Cdc25c -> Cdk1 (dephosphorylation)
  Wee1/Wee2/126515053 [WEE1] -| Cdk1 (phosphorylation)
  Cd3e group (Cd3e, Cd3g, Cd3d, Cd247, 126493857 [TRAV]) -| Faslg (indirect effect)
  the complex of Tap1/Tap2 + Tapbp --- the complex of Pdia3 + Calr/126497914 [CALR]
  the complex of Pdia3 + Calr/126497914 [CALR] --- 126499744 [MHC1] group (126499744 [MHC1], 126494243 [MHC1], 126494244 [MHC1], 126494248 [MHC1], 126494250 [MHC1], 126494251 [MHC1], 126494252 [MHC1], 126494272 [MHC1], 126494405 [MHC1], 126494874 [MHC1], 126495552 [MHC1], 126495553 [MHC1], 126495556 [MHC1], 126495655 [MHC1], 126495669 [MHC1], 126495676 [MHC1], 126495678 [MHC1], 126495861 [MHC1], 126495862 [MHC1], 126495896 [MHC1], 126495897 [MHC1], 126496142 [MHC1], 126496283 [MHC1])
  126499744 [MHC1] group --- B2m
  126499744 [MHC1] group ... 126499744 [MHC1] group
  126499744 [MHC1] group --- Ap1b1 group (Ap1b1, Ap1g1, Ap1g2, Ap1m1, Ap1m2, Ap1s1, Ap1s2, Ap1s3)
  the complex of Elob/126513547 [ELOB]/126494140 [ELOB] + Cul5 + Eloc/126498927 [ELOC]/126515004 [ELOC] + Rnf7 -> 126515734 [APOBEC3] (ubiquitination)

## Genes
  Cd4 (126514916): T-cell surface glycoprotein CD4 isoform X1 [K06454]
  Btrc (126504817): F-box/WD repeat-containing protein 1A isoform X1 [K03362]
  Fbxw11 (126491292): F-box/WD repeat-containing protein 11 isoform X1 [K03362]
  126503398: LOW QUALITY PROTEIN: S-phase kinase-associated protein 1-like [K03094]
  Skp1 (126510984): S-phase kinase-associated protein 1 [K03094]
  Cul1 (126515064): cullin-1 [K03347]
  Rbx1 (126492120): E3 ubiquitin-protein ligase RBX1 [K03868; EC 2.3.2.32]
  126501446: E3 ubiquitin-protein ligase RBX1-like [K03868; EC 2.3.2.32]
  Cxcr4 (126505129): C-X-C chemokine receptor type 4 [K04189]
  126501117: C-C chemokine receptor type 5-like [K04180]
  126512093: guanine nucleotide-binding protein G(i) subunit alpha [K04630]
  Gnai2 (126499907): guanine nucleotide-binding protein G(i) subunit alpha [K04630]
  Gnai1 (126500134): guanine nucleotide-binding protein G(i) subunit alpha [K04630]
  Gnai3 (126487932): guanine nucleotide-binding protein G(i) subunit alpha [K04630]
  Gnao1 (126502958): guanine nucleotide-binding protein G(o) subunit alpha isoform X1 [K04534]
  Pik3ca (126499173): phosphatidylinositol 4,5-bisphosphate 3-kinase catalytic subunit alpha isoform [K00922; EC 2.7.1.153]
  Pik3cb (126499912): phosphatidylinositol 4,5-bisphosphate 3-kinase catalytic subunit beta isoform isoform X1 [K00922; EC 2.7.1.153]
  Pik3cd (126508229): phosphatidylinositol 4,5-bisphosphate 3-kinase catalytic subunit delta isoform isoform X1 [K00922; EC 2.7.1.153]
  Pik3r2 (126491758): phosphatidylinositol 3-kinase regulatory subunit beta [K02649]
  Pik3r1 (126512534): phosphatidylinositol 3-kinase regulatory subunit alpha isoform X1 [K02649]
  Pik3r3 (126494148): phosphatidylinositol 3-kinase regulatory subunit gamma [K02649]
  Ptk2 (126503359): focal adhesion kinase 1 isoform X1 [K05725; EC 2.7.10.2]
  Ptk2b (126507587): protein-tyrosine kinase 2-beta isoform X1 [K05871; EC 2.7.10.2]
  Pxn (126511626): paxillin isoform X1 [K05760]
  Crk (126492419): C-crk adapter molecule crk [K04438]
  Crkl (126488990): C-crk adapter molecule crk [K04438]
  Akt2 (126492538): RAC-beta serine/threonine-protein kinase [K04456; EC 2.7.11.1]
  Akt3 (126502126): RAC-gamma serine/threonine-protein kinase isoform X1 [K04456; EC 2.7.11.1]
  Akt1 (126509082): RAC-alpha serine/threonine-protein kinase [K04456; EC 2.7.11.1]
  Mtor (126508140): serine/threonine-protein kinase mTOR [K07203; EC 2.7.11.1]
  Rps6kb1 (126486986): ribosomal protein S6 kinase beta-1 isoform X1 [K04688; EC 2.7.11.1]
  Rps6kb2 (126498514): ribosomal protein S6 kinase beta-2 isoform X1 [K04688; EC 2.7.11.1]
  Nfkb1 (126502367): nuclear factor NF-kappa-B p105 subunit [K02580]
  Rela (126498562): transcription factor p65 isoform X1 [K04735]
  Fos (126515189): protein c-Fos [K04379]
  Jun (126497948): transcription factor Jun [K04448]
  Bad (126498361): Bcl-2-antagonist of cell death [K02158]
  Hras (126498807): GTPase HRas [K02833]
  Kras (126515221): GTPase KRas isoform X1 [K07827]
  Nras (126510868): GTPase NRas [K07828]
  Raf1 (126505550): RAF proto-oncogene serine/threonine-protein kinase isoform X1 [K04366; EC 2.7.11.1]
  Map2k1 (126507499): dual specificity mitogen-activated protein kinase kinase 1 isoform X1 [K04368; EC 2.7.12.2]
  Map2k2 (126489299): dual specificity mitogen-activated protein kinase kinase 2 isoform X1 [K04369; EC 2.7.12.2]
  Mapk1 (126489023): mitogen-activated protein kinase 1 [K04371; EC 2.7.11.24]
  Mapk3 (126515955): mitogen-activated protein kinase 3 [K04371; EC 2.7.11.24]
  126510731: guanine nucleotide-binding protein G(q) subunit alpha [K04634]
  Gna11 (126489320): guanine nucleotide-binding protein subunit alpha-11 [K04635]
  Plcg1 (126506998): 1-phosphatidylinositol 4,5-bisphosphate phosphodiesterase gamma-1 isoform X1 [K01116; EC 3.1.4.11]
  Plcg2 (126502936): 1-phosphatidylinositol 4,5-bisphosphate phosphodiesterase gamma-2 [K05859; EC 3.1.4.11]
  Itpr1 (126490074): inositol 1,4,5-triphosphate receptor type 1 [K04958]
  Itpr2 (126515231): inositol 1,4,5-triphosphate receptor type 2 [K04959]
  Itpr3 (126499493): inositol 1,4,5-triphosphate receptor type 3 [K04960]
  126506775: calmodulin-like protein 3 [K02183]
  126506795: calmodulin-4-like isoform X1 [K02183]
  Calm1 (126507242): calmodulin-1 [K02183]
  Calml4 (126507402): calmodulin-like protein 4 isoform X1 [K02183]
  Calm3 (126494792): calmodulin-3 [K02183]
  Calm2 (126504141): calmodulin-2 [K02183]
  Ppp3ca (126491266): protein phosphatase 3 catalytic subunit alpha [K04348; EC 3.1.3.16]
  Ppp3cb (126491367): serine/threonine-protein phosphatase 2B catalytic subunit beta isoform isoform X1 [K04348; EC 3.1.3.16]
  Ppp3r1 (126500819): serine/threonine-protein phosphatase 2B regulatory subunit [K06268]
  Ppp3r2 (126509907): serine/threonine-protein phosphatase 2B regulatory subunit [K06268]
  Nfatc1 (126515387): nuclear factor of activated T-cells, cytoplasmic 1 isoform X1 [K04446]
  Nfatc2 (126487431): nuclear factor of activated T-cells, cytoplasmic 2 isoform X1 [K17332]
  Nfatc3 (126502736): nuclear factor of activated T-cells, cytoplasmic 3 isoform X1 [K17333]
  Nfatc4 (126490896): nuclear factor of activated T-cells, cytoplasmic 4 [K17334]
  Prkca (126514970): protein kinase C alpha type [K02677; EC 2.7.11.13]
  Prkcb (126502354): protein kinase C beta type isoform X1 [K19662; EC 2.7.11.13]
  Prkcg (126493096): protein kinase C gamma type [K19663; EC 2.7.11.13]
  Gnb1 (126493216): guanine nucleotide-binding protein G(I)/G(S)/G(T) subunit beta-1 [K04536]
  Gnb2 (126493984): guanine nucleotide-binding protein G(I)/G(S)/G(T) subunit beta-2 [K04537]
  Gnb3 (126514867): guanine nucleotide-binding protein G(I)/G(S)/G(T) subunit beta-3 [K07825]
  Gnb4 (126499250): guanine nucleotide-binding protein subunit beta-4 [K04538]
  Gnb5 (126491703): guanine nucleotide-binding protein subunit beta-5 [K04539]
  126507651: guanine nucleotide-binding protein G(I)/G(S)/G(O) subunit gamma-2 [K07826]
  126515642: guanine nucleotide-binding protein G(I)/G(S)/G(O) subunit gamma-2 [K07826]
  Gng2 (126491401): guanine nucleotide-binding protein G(I)/G(S)/G(O) subunit gamma-2 [K07826]
  Gng3 (126498502): guanine nucleotide-binding protein G(I)/G(S)/G(O) subunit gamma-3 [K04540]
  Gng4 (126501666): guanine nucleotide-binding protein G(I)/G(S)/G(O) subunit gamma-4 [K04541]
  126505515: guanine nucleotide-binding protein G(I)/G(S)/G(O) subunit gamma-5 [K04542]
  126499229: guanine nucleotide-binding protein G(I)/G(S)/G(O) subunit gamma-5 [K04542]
  Gng5 (126512384): guanine nucleotide-binding protein G(I)/G(S)/G(O) subunit gamma-5 [K04542]
  126487356: guanine nucleotide-binding protein G(I)/G(S)/G(O) subunit gamma-5 [K04542]
  126489684: guanine nucleotide-binding protein G(I)/G(S)/G(O) subunit gamma-5 [K04542]
  126489890: guanine nucleotide-binding protein G(I)/G(S)/G(O) subunit gamma-5 [K04542]
  Gng7 (126489349): guanine nucleotide-binding protein G(I)/G(S)/G(O) subunit gamma-7 [K04543]
  Gng8 (126494797): guanine nucleotide-binding protein G(I)/G(S)/G(O) subunit gamma-8 [K04544]
  Gng10 (126515228): guanine nucleotide-binding protein G(I)/G(S)/G(O) subunit gamma-10 [K04545]
  Gng11 (126493569): guanine nucleotide-binding protein G(I)/G(S)/G(O) subunit gamma-11 [K04546]
  Gng12 (126493349): guanine nucleotide-binding protein G(I)/G(S)/G(O) subunit gamma-12 [K04347]
  Gng13 (126512992): guanine nucleotide-binding protein G(I)/G(S)/G(O) subunit gamma-13 [K04547]
  Gngt1 (126493570): guanine nucleotide-binding protein G(T) subunit gamma-T1 [K04548]
  Gngt2 (126510518): guanine nucleotide-binding protein G(I)/G(S)/G(O) subunit gamma-T2 [K04549]
  Rac1 (126489822): ras-related C3 botulinum toxin substrate 1 isoform X1 [K04392]
  Rac2 (126515814): Ras-related C3 botulinum toxin substrate 2 [K07860]
  Rac3 (126500329): Ras-related C3 botulinum toxin substrate 3 [K07861]
  Pak1 (126508969): serine/threonine-protein kinase PAK 1 [K04409; EC 2.7.11.1]
  Pak2 (126512192): serine/threonine-protein kinase PAK 2 [K04410; EC 2.7.11.1]
  Pak3 (126491493): serine/threonine-protein kinase PAK 3 isoform X1 [K05733; EC 2.7.11.1]
  Pak4 (126486767): serine/threonine-protein kinase PAK 4 [K05734; EC 2.7.11.1]
  Pak5 (126496845): serine/threonine-protein kinase PAK 5 [K05736; EC 2.7.11.1]
  Pak6 (126496696): serine/threonine-protein kinase PAK 6 [K05735; EC 2.7.11.1]
  Limk1 (126516009): LIM domain kinase 1 isoform X1 [K05743; EC 2.7.11.1]
  Limk2 (126500782): LIM domain kinase 2 isoform X1 [K05744; EC 2.7.11.1]
  Cfl1 (126498868): cofilin-1 [K05765]
  Cfl2 (126499601): cofilin-2 [K05765]
  126491380: cofilin-1-like [K05765]
  Tnf (126494877): tumor necrosis factor [K03156]
  Tnfrsf1b (126508214): tumor necrosis factor receptor superfamily member 1B [K05141]
  Bcl2l1 (126506891): Bcl-2-like 1 (apoptosis regulator Bcl-X) [K04570]
  Tlr2 (126511616): toll-like receptor 2 [K10159]
  Tlr4 (126507954): toll-like receptor 4 [K10160]
  Myd88 (126501081): myeloid differentiation primary response protein MyD88 [K04729]
  126496436: myeloid differentiation primary response protein MyD88 [K04729]
  Irak4 (126492812): interleukin-1 receptor-associated kinase 4 isoform X1 [K04733; EC 2.7.11.1]
  Irak1 (126490221): interleukin-1 receptor-associated kinase 1 isoform X1 [K04730; EC 2.7.11.1]
  Traf6 (126504640): TNF receptor-associated factor 6 [K03175; EC 2.3.2.27]
  126515732: TAK1-binding protein 1 [K04403]
  Tab2 (126513299): TAK1-binding protein 2 [K04404]
  Map3k7 (126503643): mitogen-activated protein kinase kinase kinase 7 isoform X1 [K04427; EC 2.7.11.25]
  Chuk (126504083): inhibitor of nuclear factor kappa-B kinase subunit alpha [K04467; EC 2.7.11.10]
  Ikbkb (126504411): inhibitor of nuclear factor kappa-B kinase subunit beta [K07209; EC 2.7.11.10]
  Ikbkg (126490256): inhibitor of nuclear factor kappa-B kinase subunit gamma [K07210]
  Nfkbia (126499590): NF-kappa-B inhibitor alpha [K04734]
  126510709: interferon alpha-12-like [K05414]
  126510710: interferon alpha-12-like [K05414]
  126510711: interferon alpha-12-like [K05414]
  126510712: interferon alpha-12-like [K05414]
  126510718: interferon alpha-12-like [K05414]
  126510725: interferon alpha-1-like [K05414]
  126510729: interferon alpha-1-like [K05414]
  126510739: interferon alpha-12-like [K05414]
  126510740: interferon alpha-12-like [K05414]
  Ifnb1 (126510741): interferon beta [K05415]
  Mapk12 (126492719): mitogen-activated protein kinase 12 isoform X1 [K04441; EC 2.7.11.24]
  Mapk11 (126492755): mitogen-activated protein kinase 11 isoform X1 [K04441; EC 2.7.11.24]
  Mapk13 (126501977): mitogen-activated protein kinase 13 isoform X1 [K04441; EC 2.7.11.24]
  Mapk14 (126502008): mitogen-activated protein kinase 14 isoform X1 [K04441; EC 2.7.11.24]
  Mapk8 (126500615): mitogen-activated protein kinase 8 isoform X1 [K04440; EC 2.7.11.24]
  Mapk10 (126509741): mitogen-activated protein kinase 10 isoform X1 [K04440; EC 2.7.11.24]
  Mapk9 (126511413): mitogen-activated protein kinase 9 isoform X1 [K04440; EC 2.7.11.24]
  Cgas (126491081): cyclic GMP-AMP synthase [K17834; EC 2.7.7.86]
  126497042: stimulator of interferon genes protein-like [K12654]
  Sting1 (126497170): stimulator of interferon genes protein isoform X1 [K12654]
  Tbk1 (126515694): serine/threonine-protein kinase TBK1 [K05410; EC 2.7.11.10]
  Irf3 (126488203): interferon regulatory factor 3 isoform X1 [K05411]
  126515734: DNA dC->dU-editing enzyme APOBEC-3-like isoform X1 [K18750; EC 3.5.4.-]
  Samhd1 (126507063): deoxynucleoside triphosphate triphosphohydrolase SAMHD1 [K22544; EC 3.1.5.-]
  126492635: tripartite motif-containing protein 30A-like [K10648; EC 2.3.2.27]
  126492636: tripartite motif-containing protein 30A-like isoform X1 [K10648; EC 2.3.2.27]
  126492638: tripartite motif-containing protein 30A-like [K10648; EC 2.3.2.27]
  126492642: tripartite motif-containing protein 30A-like [K10648; EC 2.3.2.27]
  126492678: tripartite motif-containing protein 30A-like [K10648; EC 2.3.2.27]
  126514416: tripartite motif-containing protein 30A-like isoform X1 [K10648; EC 2.3.2.27]
  Bst2 (126491847): bone marrow stromal antigen 2 isoform X1 [K06731]
  Tnfrsf1a (126514827): tumor necrosis factor receptor superfamily member 1A [K03158]
  Ripk1 (126501520): receptor-interacting serine/threonine-protein kinase 1 [K02861; EC 2.7.11.1]
  Tradd (126502907): tumor necrosis factor receptor type 1-associated DEATH domain protein [K03171]
  Traf5 (126505400): TNF receptor-associated factor 5 [K09849]
  Traf2 (126509272): TNF receptor-associated factor 2 [K03173; EC 2.3.2.27]
  Map2k3 (126514653): dual specificity mitogen-activated protein kinase kinase 3 isoform X1 [K04432; EC 2.7.12.2]
  Map2k6 (126500469): dual specificity mitogen-activated protein kinase kinase 6 isoform X1 [K04433; EC 2.7.12.2]
  Map2k7 (126491615): dual specificity mitogen-activated protein kinase kinase 7 isoform X1 [K04431; EC 2.7.12.2]
  Faslg (126511310): tumor necrosis factor ligand superfamily member 6 [K04389]
  Fas (126511231): tumor necrosis factor receptor superfamily member 6 [K04390]
  126505976: FAS-associated death domain protein [K02373]
  Fadd (126498470): FAS-associated death domain protein [K02373]
  Casp8 (126511842): caspase-8 isoform X1 [K04398; EC 3.4.22.61]
  Bid (126514820): BH3 interacting domain death agonist [K04726]
  Bax (126488161): apoptosis regulator BAX [K02159]
  Bak1 (126499837): Bcl-2 homologous antagonist/killer [K14021]
  Bcl2 (126487103): apoptosis regulator Bcl-2 [K02161]
  126498317: cytochrome c [K08738]
  126498847: cytochrome c [K08738]
  126513229: cytochrome c [K08738]
  126487150: cytochrome c [K08738]
  126493669: cytochrome c [K08738]
  Cycs (126509522): cytochrome c [K08738]
  126497931: cytochrome c [K08738]
  Casp9 (126509557): caspase-9 [K04399; EC 3.4.22.62]
  126495899: caspase-3-like isoform X1 [K02187; EC 3.4.22.56]
  Casp3 (126504830): caspase-3 isoform X1 [K02187; EC 3.4.22.56]
  126493857: T cell receptor alpha chain V region [K10784]
  Cd3e (126510033): T-cell surface glycoprotein CD3 epsilon chain [K06451]
  Cd3g (126510036): T-cell surface glycoprotein CD3 gamma chain [K06452]
  Cd3d (126510037): T-cell surface glycoprotein CD3 delta chain isoform X1 [K06450]
  Cd247 (126511281): T-cell surface glycoprotein CD3 zeta chain [K06453]
  Tap1 (126499463): antigen peptide transporter 1 [K05653; EC 7.4.2.14]
  Tap2 (126499436): antigen peptide transporter 2 [K05654; EC 7.4.2.14]
  Tapbp (126499708): tapasin [K08058]
  Pdia3 (126496760): protein disulfide-isomerase A3 [K08056; EC 5.3.4.1]
  Calr (126487733): calreticulin [K08057]
  126497914: calreticulin-like isoform X1 [K08057]
  126499744: H-2 class I histocompatibility antigen, Q10 alpha chain-like [K06751]
  126494243: patr class I histocompatibility antigen, CH28 alpha chain-like [K06751]
  126494244: class I histocompatibility antigen, B alpha chain-like [K06751]
  126494248: patr class I histocompatibility antigen, A-126 alpha chain-like [K06751]
  126494250: class I histocompatibility antigen, Gogo-B*0102 alpha chain-like [K06751]
  126494251: saoe class I histocompatibility antigen, A alpha chain-like [K06751]
  126494252: saoe class I histocompatibility antigen, A alpha chain-like [K06751]
  126494272: H-2 class I histocompatibility antigen, Q10 alpha chain-like isoform X1 [K06751]
  126494405: H-2 class I histocompatibility antigen, D-37 alpha chain-like isoform X1 [K06751]
  126494874: H-2 class I histocompatibility antigen, Q10 alpha chain-like isoform X1 [K06751]
  126495552: H-2 class I histocompatibility antigen, Q10 alpha chain-like isoform X1 [K06751]
  126495553: H-2 class I histocompatibility antigen, D-37 alpha chain-like [K06751]
  126495556: H-2 class I histocompatibility antigen, D-37 alpha chain-like isoform X1 [K06751]
  126495655: H-2 class I histocompatibility antigen, Q10 alpha chain-like isoform X1 [K06751]
  126495669: patr class I histocompatibility antigen, A-2 alpha chain-like [K06751]
  126495676: H-2 class I histocompatibility antigen, L-D alpha chain-like [K06751]
  126495678: H-2 class I histocompatibility antigen, Q10 alpha chain-like [K06751]
  126495861: RT1 class I histocompatibility antigen, AA alpha chain-like isoform X1 [K06751]
  126495862: H-2 class I histocompatibility antigen, L-D alpha chain-like [K06751]
  126495896: H-2 class I histocompatibility antigen, alpha chain-like isoform X1 [K06751]
  126495897: H-2 class I histocompatibility antigen, Q10 alpha chain-like isoform X1 [K06751]
  126496142: H-2 class I histocompatibility antigen, Q10 alpha chain-like [K06751]
  126496283: H-2 class I histocompatibility antigen, alpha chain-like [K06751]
  Ap1b1 (126500793): AP-1 complex subunit beta-1 [K12392]
  Ap1g1 (126502485): AP-1 complex subunit gamma-1 [K12391]
  Ap1g2 (126490880): AP-1 complex subunit gamma-like 2 isoform X1 [K12391]
  Ap1m1 (126492211): AP-1 complex subunit mu-1 [K12393]
  Ap1m2 (126490554): AP-1 complex subunit mu-2 isoform X1 [K12393]
  Ap1s1 (126491917): AP-1 complex subunit sigma-1A isoform X1 [K12394]
  Ap1s2 (126512706): AP-1 complex subunit sigma-2 isoform X1 [K12394]
  Ap1s3 (126512967): AP-1 complex subunit sigma-3 [K12395]
  B2m (126496254): beta-2-microglobulin [K08055]
  126513547: elongin-B-like [K03873]
  126494140: elongin-B-like [K03873]
  Elob (126498192): elongin-B [K03873]
  126498927: elongin-C-like [K03872]
  Eloc (126501407): elongin-C [K03872]
  126515004: elongin-C-like [K03872]
  Cul5 (126486912): cullin-5 [K10612]
  Rnf7 (126510667): RING-box protein 2 isoform X1 [K10611]
  Dcaf1 (126500026): DDB1- and CUL4-associated factor 1 isoform X1 [K11789; EC 2.7.11.1]
  Ddb1 (126498120): DNA damage-binding protein 1 isoform X1 [K10610]
  Cul4a (126498637): cullin-4A [K10609]
  Cul4b (126494663): cullin-4B isoform X1 [K10609]
  126491104: cullin-4B-like [K10609]
  Atm (126486910): serine-protein kinase ATM isoform X1 [K04728; EC 2.7.11.1]
  Atr (126510625): serine/threonine-protein kinase ATR isoform X1 [K06640; EC 2.7.11.1]
  Chek1 (126490587): serine/threonine-protein kinase Chk1 isoform X1 [K02216; EC 2.7.11.1]
  Cdc25c (126497036): M-phase inducer phosphatase 3 isoform X1 [K05867; EC 3.1.3.48]
  Wee1 (126514440): wee1-like protein kinase [K06632; EC 2.7.11.1]
  126515053: LOW QUALITY PROTEIN: wee1-like protein kinase 2 [K06632; EC 2.7.11.1]
  Wee2 (126505279): LOW QUALITY PROTEIN: wee1-like protein kinase 2 [K06632; EC 2.7.11.1]
  Ccnb1 (126512615): G2/mitotic-specific cyclin-B1 [K05868]
  126492506: LOW QUALITY PROTEIN: G2/mitotic-specific cyclin-B1-like [K05868]
  Ccnb2 (126491618): G2/mitotic-specific cyclin-B2 [K21770]
  Ccnb3 (126512909): G2/mitotic-specific cyclin-B3 [K21771]
  Cdk1 (126499965): cyclin-dependent kinase 1 [K02087; EC 2.7.11.22, 2.7.11.23]

## Compounds on the reference map, across all species
Calcium cation; Diacylglycerol; D-myo-Inositol 1,4,5-trisphosphate; Phosphatidylinositol-3,4,5-trisphosphate; Cyclic GMP-AMP

## Related pathways
  Proteasome; MAPK signaling pathway; Calcium signaling pathway; NF-kappa B signaling pathway; Cell cycle; Protein processing in endoplasmic reticulum; Lysosome; mTOR signaling pathway; PI3K-Akt signaling pathway; Apoptosis; Antigen processing and presentation; Toll-like receptor signaling pathway; Cytosolic DNA-sensing pathway; TNF signaling pathway; Regulation of actin cytoskeleton
